L-threonine biosynthesis in Aspergillus tanneri

Class: Amino-acid biosynthesis. Proteins placed by automatic annotation (unreviewed entries).

Sub-pathway: L-threonine from L-aspartate
Step 3 of 5: homoserine dehydrogenase (EC 1.1.1.3). Genes: EYZ11_000589 (A0A4S3JWM3)
  L-homoserine + NADP(+) = L-aspartate 4-semialdehyde + NADPH + H(+) [RHEA:15761]
Step 4 of 5: homoserine kinase (EC 2.7.1.39). Genes: EYZ11_006792 (A0A4S3JEJ0)
  L-homoserine + ATP = O-phospho-L-homoserine + ADP + H(+) [RHEA:13985]
Step 5 of 5: threonine synthase (EC 4.2.3.1). Genes: EYZ11_010623 (A0A4S3JA86)
  O-phospho-L-homoserine + H2O = L-threonine + phosphate [RHEA:10840]
